Pathway: Methane metabolism - Mesoplasma chauliocola
KEGG pathway mchc00680
Organism: Mesoplasma chauliocola (Prokaryotes > Bacteria > Mycoplasmatota > Mesoplasma)
Genes are placed on KEGG's reference pathway by orthology. The organism may not use every step.
Only part of this genome's gene assignments is listed here.
Class: Metabolism > Energy metabolism

[Formaldehyde assimilation, ribulose monophosphate pathway (module M00345, partly present)]
1. D-Ribulose 5-phosphate + Formaldehyde => D-arabino-Hex-3-ulose 6-phosphate. Reaction R05338.
2. D-arabino-Hex-3-ulose 6-phosphate => D-Fructose 6-phosphate. Reaction R05339.
3. D-Fructose 6-phosphate => D-Fructose 1,6-bisphosphate. ATP + D-Fructose 6-phosphate <=> ADP + D-Fructose 1,6-bisphosphate (R00756, EC 2.7.1.11). Catalysed by 6-phosphofructokinase 1: pfkA (CK556_00980).
4. D-Fructose 1,6-bisphosphate <=> D-Glyceraldehyde 3-phosphate. D-Fructose 1,6-bisphosphate <=> Glycerone phosphate + D-Glyceraldehyde 3-phosphate (R01068, EC 4.1.2.13). Catalysed by fructose-bisphosphate aldolase, class II: fba (CK556_03595).

[Further reactions]
- Glycine => L-Serine. 5,10-Methylenetetrahydrofolate + Glycine + H2O <=> Tetrahydrofolate + L-Serine (R00945, EC 2.1.2.1). Catalysed by glycine hydroxymethyltransferase: glyA (CK556_00605).
- 2-Phospho-D-glycerate <=> Phosphoenolpyruvate. 2-Phospho-D-glycerate <=> Phosphoenolpyruvate + H2O (R00658, EC 4.2.1.11). Catalysed by enolase 1/2/3: CK556_02675.
- Acetate <=> Acetyl phosphate. ATP + Acetate <=> ADP + Acetyl phosphate (R00315, EC 2.7.2.1). Catalysed by acetate kinase: CK556_00300.
- Acetyl phosphate <=> Acetyl-CoA. Acetyl-CoA + Orthophosphate <=> CoA + Acetyl phosphate (R00230, EC 2.3.1.8). Catalysed by phosphate acetyltransferase: pta (CK556_00295).
- L-Serine => 5,10-Methylenetetrahydromethanopterin. L-Serine + 5,6,7,8-Tetrahydromethanopterin <=> 5,10-Methylenetetrahydromethanopterin + Glycine + H2O (R09099, EC 2.1.2.1). Catalysed by glycine hydroxymethyltransferase: glyA.
- 2-Phospho-D-glycerate <=> 3-Phospho-D-glycerate (R01518, EC 5.4.2.12). Catalysed by 2,3-bisphosphoglycerate-independent phosphoglycerate mutase: CK556_02815.
